Coenzyme A biosynthesis in Paenibacillus dendrobii

Class: Cofactor biosynthesis. Proteins placed by automatic annotation (unreviewed entries).

Sub-pathway: CoA from (R)-pantothenate
Step 1 of 5: pantothenate kinase (EC 2.7.1.33). Genes: coaA (GRF59_02045, A0A7X3IF82), coaX (GRF59_28670, A0A7X3LKT4)
  (R)-pantothenate + ATP = (R)-4'-phosphopantothenate + ADP + H(+) [RHEA:16373]
Step 3 of 5: phosphopantothenoylcysteine decarboxylase (EC 4.1.1.36); phosphopantothenate--cysteine ligase (CTP) (EC 6.3.2.5). Genes: coaBC (GRF59_16030, A0A7X3IJJ0)
  N-[(R)-4-phosphopantothenoyl]-L-cysteine + H(+) = (R)-4'-phosphopantetheine + CO2 [RHEA:16793]
  (R)-4'-phosphopantothenate + L-cysteine + CTP = N-[(R)-4-phosphopantothenoyl]-L-cysteine + CMP + diphosphate + H(+) [RHEA:19397]
Step 4 of 5: pantetheine-phosphate adenylyltransferase (EC 2.7.7.3). Genes: coaD (GRF59_08145, A0A7X3IJ79)
  (R)-4'-phosphopantetheine + ATP + H(+) = 3'-dephospho-CoA + diphosphate [RHEA:19801]
Step 5 of 5: dephospho-CoA kinase (EC 2.7.1.24). Genes: coaE (GRF59_10185, A0A7X3LFT0)
  3'-dephospho-CoA + ATP = ADP + CoA + H(+) [RHEA:18245]
